MapMan bin: Cell wall organisation > hemicellulose > xyloglucan > biosynthesis > 1,2-alpha-fucosyltransferase (FUT)
Species: Tripterygium wilfordii
Database: MapMan bin assignment (PLAZA 5.0)
Identifier: 21.2.1.1.4
Parent bin: Cell wall organisation > hemicellulose > xyloglucan > biosynthesis

Genes assigned to this bin (4):
TWI63G0231, TWI63G0158, TWI75G1172, TWI38G1578
